Phenylalanine, tyrosine and tryptophan biosynthesis - Flagellimonas alginilytica
KEGG pathway faj00400
Organism: Flagellimonas alginilytica (Prokaryotes > Bacteria > Bacteroidota > Flagellimonas)
The steps and any description are KEGG's general ones. This genome's genes are matched to them by orthology.
Only part of this genome's gene assignments is listed here.
Class: Metabolism > Amino acid metabolism

[Reactions]
- 2-Dehydro-3-deoxy-D-arabino-heptonate 7-phosphate => 3-Dehydroquinate. 2-Dehydro-3-deoxy-D-arabino-heptonate 7-phosphate <=> 3-Dehydroquinate + Orthophosphate (R03083, EC 4.2.3.4). Catalysed by 3-dehydroquinate synthase: aroB (ABTP35_15340).
- 3-Dehydroquinate <=> 3-Dehydroshikimate. 3-Dehydroquinate <=> 3-Dehydroshikimate + H2O (R03084, EC 4.2.1.10). Catalysed by 3-dehydroquinate dehydratase II: aroQ (ABTP35_12310).
- 5-O-(1-Carboxyvinyl)-3-phosphoshikimate => Chorismate. 5-O-(1-Carboxyvinyl)-3-phosphoshikimate <=> Chorismate + Orthophosphate (R01714, EC 4.2.3.5). Catalysed by chorismate synthase: aroC (ABTP35_15980).
- Indoleglycerol phosphate <=> L-Tryptophan. L-Serine + Indoleglycerol phosphate <=> L-Tryptophan + D-Glyceraldehyde 3-phosphate + H2O (R02722, EC 4.2.1.20). Catalysed by tryptophan synthase alpha chain: trpA (ABTP35_11260).
- Phenylpyruvate <=> L-Phenylalanine. L-Phenylalanine + 2-Oxoglutarate <=> Phenylpyruvate + L-Glutamate (R00694, EC 2.6.1.1). Catalysed by aspartate aminotransferase: ABTP35_11115.
- 3-(4-Hydroxyphenyl)pyruvate <=> L-Tyrosine. L-Tyrosine + 2-Oxoglutarate <=> 3-(4-Hydroxyphenyl)pyruvate + L-Glutamate (R00734, EC 2.6.1.1). Catalysed by aspartate aminotransferase: ABTP35_11115.
- Indoleglycerol phosphate <=> Indole. Indoleglycerol phosphate <=> Indole + D-Glyceraldehyde 3-phosphate (R02340, EC 4.2.1.20). Catalysed by tryptophan synthase alpha chain: trpA.
- Indole => L-Tryptophan. L-Serine + Indole <=> L-Tryptophan + H2O (R00674, EC 4.2.1.20). Catalysed by tryptophan synthase alpha chain: trpA.

[Modules complete in this genome]
- Tryptophan biosynthesis, chorismate => tryptophan (M00023)
